# Taurine and hypotaurine metabolism - Planococcus glaciei
KEGG pathway pgq00430
Organism: Planococcus glaciei (Prokaryotes > Bacteria > Bacilli > Planococcus)
Derived from the reference map by orthology, which does not show that the pathway is active here.
Class: Metabolism > Metabolism of other amino acids

[Reactions]
- L-Glutamate => 2-Oxoglutarate. L-Glutamate + NAD+ + H2O <=> 2-Oxoglutarate + Ammonia + NADH + H+ (R00243, EC 1.4.1.2). Catalysed by glutamate dehydrogenase: FK545_14140.
- L-Alanine <=> Pyruvate. L-Alanine + NAD+ + H2O <=> Pyruvate + Ammonia + NADH + H+ (R00396, EC 1.4.1.1). Catalysed by alanine dehydrogenase: ald (FK545_11730), ald (FK545_14875).
